Organism: Saccharopolyspora elongata. Proteins placed by automatic annotation (unreviewed entries).

Other members. Genes: E1288_37430 (A0A4R4Y5U0)

Pathway: L-ascorbate biosynthesis (cofactor biosynthesis) in Saccharopolyspora elongata.
